One subsystem of EMBL GEMs Formosa algae KMM 3553, a genome-scale metabolic model of Formosa algae KMM 3553: 3 reactions and 1 gene.
The model file names no subsystems; reactions are grouped by the subsystem or pathway that their identifiers have in BiGG, VMH, KEGG or MetaCyc, so a group may be only a fragment of its pathway.

reaction | equation | compartment | EC | gene rule | PMID
Mevalonate kinase  atp | ATP + R Mevalonate -> ADP + H+ + R 5 Phosphomevalonate | cytosol | 2.7.1.36 | - | -
Phosphomevalonate kinase | ATP + R 5 Phosphomevalonate -> ADP + R 5 Diphosphomevalonate | cytosol | 2.7.4.2 | - | -
Diphosphomevalonate decarboxylase | ATP + R 5 Diphosphomevalonate -> ADP + CO2 + Isopentenyl diphosphate + Phosphate | cytosol | 4.1.1.33 | WP_057782742.1 | -

Subsystem: Sterol Biosynthesis